Pyrimidine metabolism in Blochmannia floridanus
Subsystem of Path2Models BMID000000140346, a genome-scale metabolic model of Blochmannia floridanus. It holds 40 reactions and 45 genes.
The model assigns no subsystems; reactions are grouped by the KEGG pathway of their KEGG reaction, so a group may be only a fragment of its pathway. Arrows are two-way because the pipeline did not curate directions.

reaction | equation | compartment | EC | gene rule | PMID
ATP:UMP phosphotransferase | UDP + ADP ⇌ ATP + UMP(2-) | intracellular | 2.7.4.14, 2.7.4.22, 2.7.4.25, 2.7.4.4 | Bfl273 or Bfl381 or MetaCyc_GHF7_381_MONOMER | -
UMP:diphosphate phospho-alpha-D-ribosyltransferase | uracil + 5-phosphoribosyl diphosphate ⇌ diphosphate(3-) + UMP(2-) | intracellular | 2.4.2.9 | Bfl520 or MetaCyc_GHF7_520_MONOMER | -
UTP:RNA uridylyltransferase | diphosphate(3-) + A 3'-phosphopolynucleotide ⇌ UTP (3-) + A 3'-phosphopolynucleotide | intracellular | 2.7.7.48, 2.7.7.52, 2.7.7.6 | Bfl216 or Bfl556 or Bfl557 or Bfl617 | -
polyribonucleotide:phosphate uridylyltransferase | UDP + A 3'-phosphopolynucleotide ⇌ A 3'-phosphopolynucleotide + phosphate | intracellular | 2.7.7.8 | Bfl108 | -
CTP:RNA cytidylyltransferase (DNA-directed) | A 3'-phosphopolynucleotide + CTP(3-) ⇌ diphosphate(3-) + A 3'-phosphopolynucleotide | intracellular | 2.7.7.48, 2.7.7.6 | Bfl216 or Bfl556 or Bfl557 or Bfl617 | -
polyribonucleotide:phosphate cytidylyltransferase | CDP + A 3'-phosphopolynucleotide ⇌ A 3'-phosphopolynucleotide + phosphate | intracellular | 2.7.7.8 | Bfl108 | -
Deoxycytidine triphosphate:DNA deoxynucleotidyltransferase (DNA-directed) | diphosphate(3-) + DNA ⇌ dCTP(3-) + DNA | intracellular | 2.7.7.7 | Bfl016 or Bfl034 or Bfl110 or Bfl225 or Bfl286 or Bfl301 or Bfl311 or Bfl400 or Bfl619 | -
ATP:dCDP phosphotransferase | H(+) + ATP + dCDP ⇌ dCTP(3-) + ADP | intracellular | 2.7.4.6 | Bfl533 or MetaCyc_GHF7_533_MONOMER | -
deoxythymidine triphosphate:DNA deoxynucleotidyltransferase (DNA-directed) | diphosphate(3-) + DNA ⇌ dTTP(3-) + DNA | intracellular | 2.7.7.7 | Bfl016 or Bfl034 or Bfl110 or Bfl225 or Bfl286 or Bfl301 or Bfl311 or Bfl400 or Bfl619 | -
ATP:dTDP phosphotransferase | H(+) + dTDP + ATP ⇌ dTTP(3-) + ADP | intracellular | 2.7.4.6 | Bfl533 or MetaCyc_GHF7_533_MONOMER | -
dUTP nucleotidohydrolase | H2O + dUTP(3-) ⇌ H(+) + diphosphate(3-) + dUMP | intracellular | 3.6.1.19, 3.6.1.23 | Bfl613 or MetaCyc_GHF7_613_MONOMER | -
ATP:dUMP phosphotransferase | dUDP + ADP ⇌ dUMP + ATP | intracellular | 2.7.4.14, 2.7.4.22, 2.7.4.25, 2.7.4.4, 2.7.4.9, 2.7.4.- | Bfl401 | -
ATP:deoxyuridine 5'-phosphotransferase | H(+) + dUMP + ADP ⇌ ATP + 2'-deoxyuridine | intracellular | 2.7.1.21, 2.7.1.76 | Bfl434 or MetaCyc_GHF7_434_MONOMER | -
deoxyuridine:orthophosphate 2-deoxy-D-ribosyltransferase | 2'-deoxyuridine + phosphate ⇌ uracil + 2-deoxy-alpha-D-ribose 1-phosphate(2-) | intracellular | 2.4.2.1, 2.4.2.2, 2.4.2.23, 2.4.2.4 | - | -
thymidine:phosphate deoxy-alpha-D-ribosyltransferase | thymidine + phosphate ⇌ thymine + 2-deoxy-alpha-D-ribose 1-phosphate(2-) | intracellular | 2.4.2.2, 2.4.2.4 | - | -
Uridine:phosphate alpha-D-ribosyltransferase | uridine + phosphate ⇌ uracil + alpha-D-ribose 1-phosphate(2-) | intracellular | 2.4.2.2, 2.4.2.3 | Bfl624 or MetaCyc_GHF7_624_MONOMER | -
Cytosine aminohydrolase | H(+) + H2O + cytosine ⇌ NH4(+) + uracil | intracellular | 3.5.4.1 | MetaCyc_GHF7_537_MONOMER | -
UTP:ammonia ligase (ADP-forming) | 2 H(+) + CTP(3-) + ADP + phosphate ⇌ UTP (3-) + NH4(+) + ATP | intracellular | 6.3.4.2 | Bfl156 | -
Deoxycytidine aminohydrolase | H(+) + H2O + 2'-deoxycytidine ⇌ NH4(+) + 2'-deoxyuridine | intracellular | 3.5.4.14, 3.5.4.5 | - | -
Cytidine aminohydrolase | H(+) + H2O + cytidine ⇌ NH4(+) + uridine | intracellular | 3.5.4.5 | - | -
GTP:uridine 5'-phosphotransferase | H(+) + uridine + GTP ⇌ H(+) + GDP(2-) + UMP(2-) | intracellular | 2.7.1.48 | - | -
GTP:cytidine 5'-phosphotransferase | H(+) + cytidine + GTP ⇌ H(+) + GDP(2-) + CMP | intracellular | 2.7.1.-, 2.7.1.48 | - | -
ATP:uridine 5'-phosphotransferase | H(+) + ADP + UMP(2-) ⇌ uridine + ATP | intracellular | 2.7.1.48 | - | -
ATP:UDP phosphotransferase | H(+) + UDP + ATP ⇌ UTP (3-) + ADP | intracellular | 2.7.4.6 | Bfl533 | -
UTP:L-glutamine amido-ligase (ADP-forming) | 2 H(+) + CTP(3-) + ADP + L-glutamate + phosphate ⇌ UTP (3-) + H2O + ATP + L-glutamine zwitterion | intracellular | 6.3.4.2 | Bfl156 or MetaCyc_GHF7_156_MONOMER | -
hydrogen-carbonate:L-glutamine amido-ligase (ADP-forming, carbamate-phosphorylating) | H2O + 2 ATP + L-glutamine zwitterion + bicarbonate ⇌ 2 H(+) + carbamoyl phosphate(2-) + 2 ADP + L-glutamate + phosphate | intracellular | 6.3.5.5 | Bfl122 or Bfl123 or MetaCyc_GHF7_122_MONOMER or MetaCyc_GHF7_123_MONOMER | -
uracil hydro-lyase (adding D-ribose 5-phosphate;pseudouridine-5'-phosphate-forming) | H2O + pseudouridine 5'-phosphate(2-) ⇌ uracil + D-ribose 5-phosphate | intracellular | 3.2.-.-, 4.2.1.70 | MetaCyc_GHF7_106_MONOMER or MetaCyc_GHF7_181_MONOMER or MetaCyc_GHF7_409_MONOMER | -
5,10-Methylenetetrahydrofolate:dUMP C-methyltransferase | (6R)-5,10-methylenetetrahydrofolate + dUMP ⇌ dTMP + dihydrofolate(2-) | intracellular | 2.1.1.45 | - | -
ATP:dTMP phosphotransferase | dTDP + ADP ⇌ dTMP + ATP | intracellular | 2.7.4.12, 2.7.4.9 | Bfl401 or MetaCyc_GHF7_401_MONOMER | -
ATP:thymidine 5'-phosphotransferase | H(+) + dTMP + ADP ⇌ ATP + thymidine | intracellular | 2.7.1.21 | Bfl434 or MetaCyc_GHF7_434_MONOMER | -
ATP:CDP phosphotransferase | H(+) + CDP + ATP ⇌ CTP(3-) + ADP | intracellular | 2.7.4.3, 2.7.4.6 | Bfl533 or MetaCyc_GHF7_533_MONOMER | -
ATP:CMP phosphotransferase | CDP + ADP ⇌ ATP + CMP | intracellular | 2.7.4.14, 2.7.4.25, 2.7.4.3 | Bfl381 or MetaCyc_GHF7_381_MONOMER | -
ATP:pseudouridine 5'-phosphotransferase | H(+) + pseudouridine 5'-phosphate(2-) + ADP ⇌ ATP + pseudouridine | intracellular | 2.7.1.83 | - | -
ATP:cytidine 5'-phosphotransferase | H(+) + CMP + ADP ⇌ ATP + cytidine | intracellular | 2.7.1.-, 2.7.1.48, 2.7.1.76 | - | -
2'-Deoxyuridine 5'-diphosphate:oxidized-thioredoxin 2'-oxidoreductase | thioredoxin + UDP ⇌ thioredoxin disulfide + H2O + dUDP | intracellular | 1.17.4.1 | Bfl478 or Bfl479 or MetaCyc_GHF7_478_MONOMER or MetaCyc_GHF7_479_MONOMER | -
ATP:dUDP phosphotransferase | H(+) + ATP + dUDP ⇌ dUTP(3-) + ADP | intracellular | 2.7.4.6 | Bfl533 or MetaCyc_GHF7_533_MONOMER | -
NADPH:oxidized-thioredoxin oxidoreductase | H(+) + thioredoxin disulfide + NADPH ⇌ thioredoxin + NADP(+) | intracellular | 1.6.4.5, 1.8.1.9 | Bfl387 or MetaCyc_GHF7_387_MONOMER | -
2'-Deoxycytidine diphosphate:oxidized-thioredoxin 2'-oxidoreductase | thioredoxin + CDP ⇌ thioredoxin disulfide + H2O + dCDP | intracellular | 1.17.4.1 | Bfl478 or Bfl479 | -
ATP:dCMP phosphotransferase | dCDP + ADP ⇌ dCMP(2-) + ATP | intracellular | 2.7.4.14, 2.7.4.25, 2.7.4.- | Bfl381 or MetaCyc_GHF7_381_MONOMER | -
dCDP nucleotidohydrolase | H2O + dCDP ⇌ H(+) + dCMP(2-) + phosphate | intracellular | 3.6.1.12, 3.6.1.15, 3.6.1.19, 3.6.1.6, 3.6.1.9 | Bfl381 | -